D-glucarate degradation in Stackebrandtia albiflava

Class: Carbohydrate acid metabolism. Proteins placed by automatic annotation (unreviewed entries).

Sub-pathway: 2,5-dioxopentanoate from D-glucarate
Step 2 of 2: 5-dehydro-4-deoxyglucarate dehydratase (EC 4.2.1.41). Genes: LX16_0272 (A0A562V9U2)
  5-dehydro-4-deoxy-D-glucarate + H(+) = 2,5-dioxopentanoate + CO2 + H2O [RHEA:24608]
